Vang03g03760 targets
Vigna angularis, PlantRegMap

Method: promoter motif matches that lie in conserved elements or pass the FunTFBS conservation filter

Targets with a functional binding site (FunTFBS) (8):
Vang0010ss02520, Vang0041s00280, Vang0394s00030, Vang03g14530, Vang06g11120, Vang06g18470, Vang11g09440, Vang11g14380

Targets with a motif in a conserved element (33):
Vang05g08000, Vang01g03690, Vang01g03460, Vang0919s00030, Vang01g06810, Vang04g14110, Vang02g07830, Vang0985s00010, Vang01g00540, Vang06g01610, Vang11g09090, Vang09g01510, Vang02g01780, Vang03g03840, Vang10g06650, Vang0134s00290, Vang0069ss01530, Vang0033ss00740, Vang05g08010, Vang04g12950, Vang02g02860, Vang10g06740, Vang04g02670, Vang11g09130, Vang09g04170,
Vang08g06460, Vang11g13290, Vang05g07840, Vang0039ss00990, Vang0069ss01940, Vang07g04020, Vang09g01540, Vang03g01910
